GDP-alpha-D-mannose biosynthesis in Rotaria socialis

Class: Nucleotide-sugar biosynthesis. Proteins placed by automatic annotation (unreviewed entries).

Sub-pathway: alpha-D-mannose 1-phosphate from D-fructose 6-phosphate
Step 1 of 2: mannose-6-phosphate isomerase (EC 5.3.1.8). Genes: UJA718_LOCUS19544 (A0A818AD76)
  D-mannose 6-phosphate = D-fructose 6-phosphate [RHEA:12356]
Step 2 of 2: phosphomannomutase (EC 5.4.2.8). Genes: UJA718_LOCUS8251 (A0A818U1D3)
  alpha-D-mannose 1-phosphate = D-mannose 6-phosphate [RHEA:11140]

Not placed at a step:
Other members. Genes: UJA718_LOCUS11673 (A0A821K569)
